NAD(+) biosynthesis in Mobilitalea sibirica

Class: Cofactor biosynthesis. Proteins placed by automatic annotation (unreviewed entries).

Sub-pathway: nicotinate D-ribonucleotide from nicotinate
Step 1 of 1: nicotinate phosphoribosyltransferase (EC 6.3.4.21). Genes: I5677_14325 (A0A8J7H623)
  5-phospho-alpha-D-ribose 1-diphosphate + nicotinate + ATP + H2O = nicotinate beta-D-ribonucleotide + ADP + phosphate + diphosphate [RHEA:36163]

Sub-pathway: deamido-NAD(+) from nicotinate D-ribonucleotide
Step 1 of 1: nicotinate-nucleotide adenylyltransferase (EC 2.7.7.18). Genes: nadD (I5677_08725, A0A8J7HCH4)
  nicotinate beta-D-ribonucleotide + ATP + H(+) = deamido-NAD(+) + diphosphate [RHEA:22860]

Sub-pathway: NAD(+) from deamido-NAD(+) (L-Gln route)
Step 1 of 1: NAD(+) synthase (glutamine-hydrolyzing) (EC 6.3.5.1). Genes: nadE (I5677_11710, A0A8J7HBW5)
  deamido-NAD(+) + L-glutamine + ATP + H2O = L-glutamate + AMP + diphosphate + NAD(+) + H(+) [RHEA:24384]
